A KEGG organism pathway
Organism: Limosilactobacillus pontis (Prokaryotes > Bacteria > Bacilli > Limosilactobacillus)
Genes are placed on KEGG's reference pathway by orthology. The organism may not use every step.

Genes
- LP475_01570: amino acid racemase [K01779; EC 5.1.1.13]

Name of this pathway: Nonribosomal peptide structures - Limosilactobacillus pontis
KEGG pathway lpon01054
Class: Metabolism > Metabolism of terpenoids and polyketides
